MapMan bin: RNA biosynthesis > DNA-dependent RNA polymerase (Pol) complexes > Pol II catalytic components > subunit 1
Species: Lonicera japonica
Database: MapMan bin assignment (PLAZA 5.0)
Identifier: 15.1.2.1
Parent bin: RNA biosynthesis > DNA-dependent RNA polymerase (Pol) complexes > Pol II catalytic components

Genes assigned to this bin (2):
- Lj4C226G8
- Lj4C801G10
